# External stimuli response > temperature > sensing and signalling

Organism: Lupinus albus
Source: MapMan bin assignment (PLAZA 5.0)

External stimuli response > temperature > sensing and signalling > temperature sensor protein (CNGC2) (1):
Lalb_Chr10g0093231

External stimuli response > temperature > sensing and signalling > temperature sensor protein (PHY-B) (2):
- Lalb_Chr18g0058671
- Lalb_Chr20g0120841

External stimuli response > temperature > sensing and signalling > transcriptional coactivator (HEMERA) (1):
Lalb_Chr18g0055171

Identifier: 26.4.1
Parent bin: External stimuli response > temperature
Child terms with annotated genes: External stimuli response > temperature > sensing and signalling > temperature sensor protein (CNGC2) (1); External stimuli response > temperature > sensing and signalling > temperature sensor protein (PHY-B) (2); External stimuli response > temperature > sensing and signalling > transcriptional coactivator (HEMERA) (1)
